# Zeatin biosynthesis - Asparagus officinalis (garden asparagus)
KEGG pathway aof00908
Organism: Asparagus officinalis (garden asparagus) (Eukaryotes > Plants > Monocots > Asparagus family)
Genes are placed on KEGG's reference pathway by orthology. The organism may not use every step.
Only part of this genome's gene assignments is listed here.
Class: Metabolism > Metabolism of terpenoids and polyketides

## Reactions
  Dimethylallyl diphosphate + tRNA => tRNA containing 6-isopentenyladenosine. Dimethylallyl diphosphate + tRNA adenine <=> Diphosphate + tRNA containing 6-isopentenyladenosine (R01122, EC 2.5.1.75). Catalysed by tRNA dimethylallyltransferase: 109820462, 109823609.
  UDP-glucose + cis-Zeatin => O-beta-D-Glucopyranosyl-cis-zeatin + UDP. UDP-glucose + cis-Zeatin <=> UDP + O-beta-D-Glucopyranosyl-cis-zeatin (R07260, EC 2.4.1.215). Catalysed by cis-zeatin O-glucosyltransferase: 109838372, 109842357.
  Dimethylallyl diphosphate + AMP => N6-(delta2-Isopentenyl)-adenosine 5'-monophosphate. Dimethylallyl diphosphate + AMP <=> Diphosphate + N6-(delta2-Isopentenyl)-adenosine 5'-monophosphate (R04038, EC 2.5.1.27). Catalysed by adenylate dimethylallyltransferase (cytokinin synthase): 109848379.
  N6-(delta2-Isopentenyl)-adenosine 5'-monophosphate => trans-Zeatin riboside monophosphate. N6-(delta2-Isopentenyl)-adenosine 5'-monophosphate + [Reduced NADPH---hemoprotein reductase] + Oxygen <=> trans-Zeatin riboside monophosphate + [Oxidized NADPH---hemoprotein reductase] + H2O (R08055). Catalysed by cytokinin trans-hydroxylase: 109845014.
  Dihydrozeatin + UDP-glucose => UDP + Dihydrozeatin-O-glucoside. Dihydrozeatin + UDP-glucose <=> Dihydrozeatin-O-glucoside + UDP (R08076, EC 2.4.1.-). Catalysed by UDP-glucosyltransferase 73C: 109826714.
  N6-(Delta2-Isopentenyl)-adenine => 3-Methyl-2-butenal + Adenine. N6-(Delta2-Isopentenyl)-adenine + H2O + Acceptor <=> Adenine + 3-Methyl-2-butenal + Reduced acceptor (R05708, EC 1.5.99.12). Catalysed by cytokinin dehydrogenase: 109826002, 109836672, 109837834, 109843290, 109845268, 109850514.
  Dimethylallyl diphosphate + ATP => Isopentenyladenosine-5'-triphosphate. Dimethylallyl diphosphate + ATP <=> Isopentenyladenosine-5'-triphosphate + Diphosphate (R08051, EC 2.5.1.112). Catalysed by adenylate dimethylallyltransferase (cytokinin synthase): 109848379.
  Isopentenyladenosine-5'-triphosphate => trans-Zeatin riboside triphosphate. Isopentenyladenosine-5'-triphosphate + [Reduced NADPH---hemoprotein reductase] + Oxygen <=> trans-Zeatin riboside triphosphate + [Oxidized NADPH---hemoprotein reductase] + H2O (R08053). Catalysed by cytokinin trans-hydroxylase: 109845014.
  Isopentenyladenosine-5'-diphosphate => trans-Zeatin riboside diphosphate. Isopentenyladenosine-5'-diphosphate + [Reduced NADPH---hemoprotein reductase] + Oxygen <=> trans-Zeatin riboside diphosphate + [Oxidized NADPH---hemoprotein reductase] + H2O (R08054). Catalysed by cytokinin trans-hydroxylase: 109845014.
  Dimethylallyl diphosphate + ADP => Isopentenyladenosine-5'-diphosphate. Dimethylallyl diphosphate + ADP <=> Isopentenyladenosine-5'-diphosphate + Diphosphate (R08052, EC 2.5.1.112). Catalysed by adenylate dimethylallyltransferase (cytokinin synthase): 109848379.
